Methane metabolism in Terribacillus saccharophilus
Subsystem of KBase model GCF_000725365.1, a genome-scale metabolic model of Terribacillus saccharophilus. It holds 3 reactions and 4 genes.
The model file names no subsystems; reactions are grouped by the subsystem or pathway that their identifiers have in BiGG, VMH, KEGG or MetaCyc, so a group may be only a fragment of its pathway.

reaction | equation | compartment | EC | gene rule | PMID
rxn00545_c0: ATP:D-fructose-6-phosphate 1-phosphotransferase | ATP + D-fructose-6-phosphate ⇌ ADP + H+ + D-fructose-1,6-bisphosphate | cytosol | 2.7.1.11 | pfkA and pfkA | -
rxn00549_c0: D-Fructose-1,6-bisphosphate 1-phosphohydrolase | H2O + D-fructose-1,6-bisphosphate → Phosphate + D-fructose-6-phosphate | cytosol | 3.1.3.11 | fbp | -
rxn00786_c0: D-fructose-1,6-bisphosphate D-glyceraldehyde-3-phosphate-lyase (glycerone-phosphate-forming) | D-fructose-1,6-bisphosphate ⇌ Glycerone-phosphate + Glyceraldehyde3-phosphate | cytosol | 4.1.2.13 | GZ22_RS14620 or GZ22_RS12945 | -